Organism: Rubellimicrobium rubrum. Proteins placed by automatic annotation (unreviewed entries).

Sub-pathway: GMP from guanine
Step 1 of 1: hypoxanthine phosphoribosyltransferase (EC 2.4.2.8); xanthine phosphoribosyltransferase (EC 2.4.2.22). Genes: gpt (FHG66_19835, A0A5C4MK45)
  IMP + diphosphate = hypoxanthine + 5-phospho-alpha-D-ribose 1-diphosphate [RHEA:17973]
  GMP + diphosphate = guanine + 5-phospho-alpha-D-ribose 1-diphosphate [RHEA:25424]
  XMP + diphosphate = xanthine + 5-phospho-alpha-D-ribose 1-diphosphate [RHEA:10800]

Pathway: GMP biosynthesis via salvage pathway (purine metabolism) in Rubellimicrobium rubrum.
